Exchange and demand reactions in Lutibacter maritimus DSM 24450
Subsystem of EMBL GEMs Lutibacter maritimus DSM 24450, a genome-scale metabolic model of Lutibacter maritimus DSM 24450. It holds 146 reactions.

Boundary reactions, extracellular space, both ways: D-Glucose; H2O; H+; L-Leucine; 3 Hydroxyphenylacetic acid; 3-Methylbutanoic acid; 4-Aminobenzoate; L-Alanine; Chloride; 6-Phospho-D-gluconate; L-Arabinose; Acetaldehyde; Acetate; Choline; Phosphate; Adenosine; Ammonium; Adenine; 2-Oxoglutarate; L-Malate; L-Asparagine; D-Alanine; L-Glutamine; Glycine; L-Arginine; Cys-Gly; Maltose; Amylose (n=300 repeat units, alpha-1,4-glc); D Arabinose; Fe3+; L-Lysine; Ornithine; L-Aspartate; Arsenite; Arsenate; Potassium; L-Proline; Cellobiose; Methanol; Butyrate (n-C4:0); Benzoate; Calcium; Cellulose (n=4 repeating units); Citrate; Magnesium; Mn2+; Co2+; Zinc; Formate; CO2; Cytosine; Cu2+; O2; L-Glutamate; Cytidine; Deoxyadenosine; Deoxycytidine; Dihydroxyacetone; Dimethyl sulfide; Dimethyl sulfoxide; D-Serine; Deoxyuridine; Celluose (n=500 repeating units, beta-1,4 glc); D-Galacturonate; Ethanolamine; Ethanol; H2; Fe2+; Folate; D-Fructose; L-Fucose; D-Glucose 1-phosphate; Sn-Glycero-3-phosphocholine; Sn-Glycero-3-phosphoethanolamine; Sn-Glycero-3-phospho-1-inositol; Glycerophosphoserine; Alpha-D-Galactose 1-phosphate; D-Galactose; Galactitol; Reduced glutathione; D-Glucuronate; Beta-1,3/1,4-glucan (Barley, n=1500, Glc beta1->3,4 Glc); Beta-1,3/1,4-glucan (Barley, n=6, Glc beta1->3,4 Glc); Beta-1,3/1,4-glucan (Barley, n=4, Glc beta1->3,4 Glc); Glycerol 3-phosphate; D-Glyceraldehyde; Glycolate; Glycogen (n=1500 repeat units) (glc alpha 1,4/6 glc); Glycerol; Oxidized glutathione; Hydrogen peroxide; Guanine; Hydrogen sulfide; 4-Hydroxyphenylacetate; Hypoxanthine; Isobutyrate; L-Isoleucine; Myo-Inositol; KDO(2)-lipid IV(A); Lactose; L-alanine-D-glutamate; L-alanine-L-glutamate; L-Lactate; Laminaribiose; Laminarin (n=30 repeat units, beta -1,3 glc); Maltoheptaose; Undecaprenyl diphosphate; Nitrous oxide; Nitrite; Nitrate; Nitric oxide; Uridine; Undecaprenyl diphosphate galactose-rhamnose-mannose-abequose-acetyl; Phenylacetic acid; (R)-Pantothenate; Propionate (n-C3:0); L-Prolinylglycine; Putrescine; Pyruvate; Sulfate; L-Valine; Raffinose; Urea; Sulfite; Sulfur; Sucrose; D-tartrate; Thiamin; Thymidine; Toluene; Trehalose; Thiosulfate; Undecaprenyl phosphate; Uracil; Xanthine; Xylan (12 backbone units, 3 glcur side chain); Xylan (4 backbone units, 1 glcur side chain); Xylan (8 backbone units, 2 glcur side chain); Xylotriose; D-Xylose; Xylobiose.
Boundary reactions, cytosol, leaves the system: 5'-deoxyribose; Heme O; 4-hydroxy-5-methyl-3(2H)-furanone; Lipoate (protein bound); Siroheme.